Organism: Solimonas fluminis. Proteins placed by automatic annotation (unreviewed entries).

Member: ethanolamine ammonia-lyase (EC 4.3.1.7). Genes: eutB (C3942_05040, A0A2S5TJ80), eutC (C3942_05035, A0A2S5TJC0)
  ethanolamine = acetaldehyde + NH4(+) [RHEA:15313]

Pathway: ethanolamine degradation (amine and polyamine degradation) in Solimonas fluminis.
